# alpha-Linolenic acid metabolism - Cryobacterium arcticum
KEGG pathway cart00592
Organism: Cryobacterium arcticum (Prokaryotes > Bacteria > Actinomycetota > Cryobacterium)
Genes are placed on KEGG's reference pathway by orthology. The organism may not use every step.
Class: Metabolism > Lipid metabolism

Reactions
OPC8-CoA => trans-2-Enoyl-OPC8-CoA. OPC8-CoA + FAD <=> trans-2-Enoyl-OPC8-CoA + FADH2 (R07888, EC 1.3.3.6). Catalysed by acyl-CoA oxidase: PA27867_3184.
3-Oxo-OPC8-CoA => OPC6-CoA. OPC6-CoA + Acetyl-CoA <=> CoA + 3-Oxo-OPC8-CoA (R07891, EC 2.3.1.16). Catalysed by acetyl-CoA acyltransferase: PA27867_0539, PA27867_1908.
OPC6-CoA => trans-2-Enoyl-OPC6-CoA. OPC6-CoA + FAD <=> trans-2-Enoyl-OPC6-CoA + FADH2 (R07892, EC 1.3.3.6). Catalysed by acyl-CoA oxidase: PA27867_3184.
3-Oxo-OPC6-CoA => OPC4-CoA. OPC4-CoA + Acetyl-CoA <=> CoA + 3-Oxo-OPC6-CoA (R07895, EC 2.3.1.16). Catalysed by acetyl-CoA acyltransferase: PA27867_0539, PA27867_1908.
OPC4-CoA => trans-2-Enoyl-OPC4-CoA. OPC4-CoA + FAD <=> trans-2-Enoyl-OPC4-CoA + FADH2 (R07896, EC 1.3.3.6). Catalysed by acyl-CoA oxidase: PA27867_3184.
3-Oxo-OPC4-CoA => (+)-7-Isojasmonic acid CoA. (+)-7-Isojasmonic acid CoA + Acetyl-CoA <=> CoA + 3-Oxo-OPC4-CoA (R07899, EC 2.3.1.16). Catalysed by acetyl-CoA acyltransferase: PA27867_0539, PA27867_1908.
